Propanoate degradation in Amycolatopsis thailandensis

Class: Organic acid metabolism. Proteins placed by automatic annotation (unreviewed entries).

Member: aconitate hydratase (EC 4.2.1.3). Genes: acnA (CFP71_41390, A0A229RAD7)
  citrate = D-threo-isocitrate [RHEA:10336]
Member: methylisocitrate lyase (EC 4.1.3.30). Genes: prpB (CFP71_11410, A0A229SD17)
  (2S,3R)-3-hydroxybutane-1,2,3-tricarboxylate = pyruvate + succinate [RHEA:16809]
Member: 3-isopropylmalate dehydratase (EC 4.2.1.33). Genes: leuC (CFP71_41770, A0A229R9A3)
  (2R,3S)-3-isopropylmalate = (2S)-2-isopropylmalate [RHEA:32287]
